Pathway: Biotin metabolism - Bordetella pertussis 137
KEGG pathway bpeu00780
Organism: Bordetella pertussis 137 (Prokaryotes > Bacteria > Betaproteobacteria > Bordetella)
Genes are placed on KEGG's reference pathway by orthology. The organism may not use every step.
Class: Metabolism > Metabolism of cofactors and vitamins

[Pimeloyl-ACP biosynthesis, BioC-BioH pathway, malonyl-ACP => pimeloyl-ACP (module M00572, complete in this genome)]
Step 1: Malonyl-[acyl-carrier protein] => Malonyl-[acp] methyl ester. S-Adenosyl-L-methionine + Malonyl-[acyl-carrier protein] <=> S-Adenosyl-L-homocysteine + Malonyl-[acp] methyl ester (R09543, EC 2.1.1.197). Catalysed by malonyl-CoA O-methyltransferase: Q425_35530.
Step 2: Malonyl-[acp] methyl ester => 3-Ketoglutaryl-[acp] methyl ester. Malonyl-[acp] methyl ester + Malonyl-[acyl-carrier protein] <=> 3-Ketoglutaryl-[acp] methyl ester + CO2 + Acyl-carrier protein (R10115, EC 2.3.1.179). Catalysed by 3-oxoacyl-[acyl-carrier-protein] synthase II: fabF (Q425_21900).
Step 3: 3-Ketoglutaryl-[acp] methyl ester => 3-Hydroxyglutaryl-[acp] methyl ester. 3-Ketoglutaryl-[acp] methyl ester + NADPH + H+ <=> 3-Hydroxyglutaryl-[acp] methyl ester + NADP+ (R10116, EC 1.1.1.100). Catalysed by 3-oxoacyl-[acyl-carrier protein] reductase: fabG (Q425_10590), Q425_10630, Q425_18430, Q425_18460, fabG (Q425_18470), fabG (Q425_19640), fabG (Q425_20660), fabG (Q425_21880), Q425_23450, Q425_24850, Q425_25380, Q425_26920, fabG (Q425_33570), fabG (Q425_38610), Q425_38920, Q425_7480, fabG (Q425_7940).
Step 4: 3-Hydroxyglutaryl-[acp] methyl ester => Enoylglutaryl-[acp] methyl ester. 3-Hydroxyglutaryl-[acp] methyl ester <=> Enoylglutaryl-[acp] methyl ester + H2O (R10117, EC 4.2.1.59). Catalysed by 3-hydroxyacyl-[acyl-carrier-protein] dehydratase: fabZ (Q425_12960).
Step 5: Enoylglutaryl-[acp] methyl ester => Glutaryl-[acp] methyl ester. Enoylglutaryl-[acp] methyl ester + NADPH + H+ <=> Glutaryl-[acp] methyl ester + NADP+ (R10118, EC 1.3.1.10). Catalysed by enoyl-[acyl-carrier protein] reductase I: fabI (Q425_31940), fabI (Q425_9390).
Step 6: Glutaryl-[acp] methyl ester => 3-Ketopimeloyl-[acp] methyl ester. Glutaryl-[acp] methyl ester + Malonyl-[acyl-carrier protein] <=> 3-Ketopimeloyl-[acp] methyl ester + CO2 + Acyl-carrier protein (R10119, EC 2.3.1.179). Catalysed by 3-oxoacyl-[acyl-carrier-protein] synthase II: fabF.
Step 7: 3-Ketopimeloyl-[acp] methyl ester => 3-Hydroxypimeloyl-[acp] methyl ester. 3-Ketopimeloyl-[acp] methyl ester + NADPH + H+ <=> 3-Hydroxypimeloyl-[acp] methyl ester + NADP+ (R10120, EC 1.1.1.100). Catalysed by 3-oxoacyl-[acyl-carrier protein] reductase: fabG, Q425_10630, Q425_18430, Q425_18460, Q425_23450, Q425_24850, Q425_25380, Q425_26920, Q425_38920, Q425_7480.
Step 8: 3-Hydroxypimeloyl-[acp] methyl ester => Enoylpimeloyl-[acp] methyl ester. 3-Hydroxypimeloyl-[acp] methyl ester <=> Enoylpimeloyl-[acp] methyl ester + H2O (R10121, EC 4.2.1.59). Catalysed by 3-hydroxyacyl-[acyl-carrier-protein] dehydratase: fabZ.
Step 9: Enoylpimeloyl-[acp] methyl ester => Pimeloyl-[acyl-carrier protein] methyl ester. Enoylpimeloyl-[acp] methyl ester + NADPH + H+ <=> Pimeloyl-[acyl-carrier protein] methyl ester + NADP+ (R10122, EC 1.3.1.10). Catalysed by enoyl-[acyl-carrier protein] reductase I: fabI.
Step 10: Pimeloyl-[acyl-carrier protein] methyl ester => Pimeloyl-[acyl-carrier protein]. Pimeloyl-[acyl-carrier protein] methyl ester + H2O <=> Pimeloyl-[acyl-carrier protein] + Methanol (R09725, EC 3.1.1.85). Catalysed by pimeloyl-[acyl-carrier protein] methyl ester esterase: Q425_28870.

[Biotin biosynthesis, pimeloyl-ACP/CoA => biotin (module M00123, complete in this genome)]
Step 1: Pimeloyl-[acyl-carrier protein] => 8-Amino-7-oxononanoate. Pimeloyl-[acyl-carrier protein] + L-Alanine <=> 8-Amino-7-oxononanoate + Acyl-carrier protein + CO2 (R10124, EC 2.3.1.47). Catalysed by 8-amino-7-oxononanoate synthase: Q425_28860.
Step 2: New starting compound: Pimeloyl-CoA => 8-Amino-7-oxononanoate. Pimeloyl-CoA + L-Alanine <=> 8-Amino-7-oxononanoate + CoA + CO2 (R03210, EC 2.3.1.47). Catalysed by 8-amino-7-oxononanoate synthase: Q425_28860.
Step 3: 8-Amino-7-oxononanoate => 7,8-Diaminononanoate. S-Adenosyl-L-methionine + 8-Amino-7-oxononanoate <=> S-Adenosyl-4-methylthio-2-oxobutanoate + 7,8-Diaminononanoate (R03231, EC 2.6.1.62). Catalysed by adenosylmethionine---8-amino-7-oxononanoate aminotransferase: bioA (Q425_28850).
Step 4: 7,8-Diaminononanoate => Dethiobiotin. ATP + 7,8-Diaminononanoate + CO2 <=> ADP + Orthophosphate + Dethiobiotin (R03182, EC 6.3.3.3). Catalysed by dethiobiotin synthetase: Q425_28880.
Step 5: Dethiobiotin => Biotin. Dethiobiotin + Sulfur donor + 2 S-Adenosyl-L-methionine + 2 e- + 2 H+ <=> Biotin + 2 L-Methionine + 2 5'-Deoxyadenosine (R01078, EC 2.8.1.6). Catalysed by biotin synthase: Q425_26640.

[Further reactions]
  8-Amino-7-(carboxyamino)nonanoate => Dethiobiotin. 8-Amino-7-(carboxyamino)nonanoate + ATP <=> Dethiobiotin + ADP + Orthophosphate (R12934, EC 6.3.3.3). Catalysed by dethiobiotin synthetase: Q425_28880.
  Biotin => Biotinyl-5'-AMP. ATP + Biotin <=> Diphosphate + Biotinyl-5'-AMP (R01074, EC 6.3.4.15). Catalysed by BirA family transcriptional regulator, biotin operon repressor / biotin---[acetyl-CoA-carboxylase] ligase: birA (Q425_2110).
  Biotinyl-5'-AMP => Holo-[carboxylase]. Biotinyl-5'-AMP + Apo-[carboxylase] <=> AMP + Holo-[carboxylase] (R05145, EC 6.3.4.15). Catalysed by BirA family transcriptional regulator, biotin operon repressor / biotin---[acetyl-CoA-carboxylase] ligase: birA.
  Biotin sulfoxide => Biotin. Biotin sulfoxide + NADPH + H+ <=> Biotin + NADP+ + H2O (R10127, EC 1.-.-.-). Catalysed by biotin/methionine sulfoxide reductase: Q425_4200.

[Modules complete in this genome]
  Biotin biosynthesis, pimeloyl-ACP/CoA => biotin (M00123)
  Pimeloyl-ACP biosynthesis, BioC-BioH pathway, malonyl-ACP => pimeloyl-ACP (M00572)
